Pathway: Caprolactam degradation - Paraburkholderia tropica
KEGG pathway ptro00930
Organism: Paraburkholderia tropica (Prokaryotes > Bacteria > Betaproteobacteria > Paraburkholderia)
Projected from a reference pathway through KEGG orthologs, so not all of it need apply to this organism.
Only part of this genome's gene assignments is listed here.
Class: Metabolism > Xenobiotics biodegradation and metabolism

[Reactions]
epsilon-Caprolactone => 6-Hydroxyhexanoic acid. epsilon-Caprolactone + H2O <=> 6-Hydroxyhexanoic acid (R03751, EC 3.1.1.17). Catalysed by gluconolactonase: G5S35_29430, G5S35_32525, G5S35_34175, G5S35_36400.
5-Carboxy-2-pentenoyl-CoA => (3S)-3-Hydroxyadipyl-CoA. 5-Carboxy-2-pentenoyl-CoA + H2O <=> (3S)-3-Hydroxyadipyl-CoA (R06942, EC 4.2.1.17). Catalysed by enoyl-CoA hydratase: G5S35_12715.
Cyclohexyl isocyanide => N-Cyclohexylformamide. N-Cyclohexylformamide <=> Cyclohexyl isocyanide + H2O (R05771, EC 4.2.1.103). Catalysed by cyclohexyl-isocyanide hydratase: G5S35_18420.
